A KEGG organism pathway
Organism: Mycobacterium avium 104 (Prokaryotes > Bacteria > Actinomycetota > Mycobacterium)
Derived from the reference map by orthology, which does not show that the pathway is active here.

Genes:
  nth (MAV_0455): endonuclease III [K10773; EC 3.2.2.-, 4.2.99.18]
  ung (MAV_3828): uracil-DNA glycosylase [K03648; EC 3.2.2.27]
  MAV_0563: putative A/G-specific adenine glycosylase [K03575; EC 3.2.2.31]
  MAV_3083: 3-methylpurine DNA glycosylase [K03652; EC 3.2.2.21]
  MAV_1066: formamidopyrimidine-DNA glycosylase [K10563; EC 3.2.2.23, 4.2.99.18]
  MAV_3149: formamidopyrimidine-DNA glycosylase H2TH domain family protein [K10563; EC 3.2.2.23, 4.2.99.18]
  mutM (MAV_3782): formamidopyrimidine-DNA glycosylase [K10563; EC 3.2.2.23, 4.2.99.18]
  MAV_1708: endonuclease VIII and dna n-glycosylase with an ap lyase activity [K05522; EC 3.2.2.-, 4.2.99.18]
  MAV_1537: transcriptional regulator, AraC family protein [K13529; EC 3.2.2.21]
  MAV_1355: DNA-3-methyladenine glycosylase I [K01246; EC 3.2.2.20]
  MAV_1407: uracil-DNA glycosylase superfamily protein [K21929; EC 3.2.2.27]
  MAV_4094: uracil DNA glycosylase superfamily protein [K21929; EC 3.2.2.27]
  xth (MAV_4727): exodeoxyribonuclease III [K01142; EC 3.1.11.2]
  MAV_4501: endonuclease IV [K01151; EC 3.1.21.2]
  MAV_3155: DNA polymerase I [K02335; EC 2.7.7.7]
  ligA (MAV_3868): DNA ligase, NAD-dependent [K01972; EC 6.5.1.2]

Name of this pathway: Base excision repair - Mycobacterium avium 104
KEGG pathway mav03410
Class: Genetic Information Processing > Replication and repair
